Pathway: Mannose type O-glycan biosynthesis - Mirounga angustirostris (Northern elephant seal)
KEGG pathway mano00515
Organism: Mirounga angustirostris (Northern elephant seal) (Eukaryotes > Animals > Mammals > Carnivora)
Derived from the reference map by orthology, which does not show that the pathway is active here.
Only part of this genome's gene assignments is listed here.
Class: Metabolism > Glycan biosynthesis and metabolism

O-glycan biosynthesis, mannose type (core M3) (module M00872, partly present):
(1) Dolichyl phosphate D-mannose + [Protein]-L-serine => (Man)1 (Ser/Thr)1. Dolichyl phosphate D-mannose + [Protein]-L-serine <=> Dolichyl phosphate + G13027 (R07620, EC 2.4.1.109). Catalysed by dolichyl-phosphate-mannose-protein mannosyltransferase: POMT1 (123850095), POMT2 (123861819).
(2) (Man)1 (Ser/Thr)1 => (GlcNAc)1 (Man)1 (Ser/Thr)1. UDP-N-acetyl-D-glucosamine + G13027 <=> UDP + G13087 (R11407, EC 2.4.1.312). Catalysed by protein O-mannose beta-1,4-N-acetylglucosaminyltransferase: POMGNT2 (123863895).
(3) (GlcNAc)1 (Man)1 (Ser/Thr)1 => O-mannose core M3. G13087 + UDP-N-acetyl-D-galactosamine <=> O-mannose core M3 + UDP (R12292, EC 2.4.1.313). Catalysed by beta-1,3-N-acetylgalactosaminyltransferase 2: B3GALNT2 (123846399).
(4) O-mannose core M3 => Phospho-core M3. O-mannose core M3 + ATP <=> Phospho-core M3 + ADP (R12293, EC 2.7.1.183). Catalysed by glycoprotein-mannosyl O6-kinase: POMK (123847992).
(5) New starting compound: CTP + D-Ribitol 5-phosphate => CDP-ribitol. Reaction R02921.
(6) CDP-ribitol + Phospho-core M3 => (GalNAc)1 (GlcNAc)1 (Man)1 (Rib-ol)1 (P)2 (Ser/Thr)1. Phospho-core M3 + CDP-ribitol <=> G13093 + CMP (R12294, EC 2.7.8.-). Catalysed by fukutin: FKTN (123849869).
(7) (GalNAc)1 (GlcNAc)1 (Man)1 (Rib-ol)1 (P)2 (Ser/Thr)1 => (GalNAc)1 (GlcNAc)1 (Man)1 (Rib-ol)2 (P)3 (Ser/Thr)1. G13093 + CDP-ribitol <=> G13094 + CMP (R12295, EC 2.7.8.-). Catalysed by fukutin-related protein: FKRP (123855794).
(8) (GalNAc)1 (GlcNAc)1 (Man)1 (Rib-ol)2 (P)3 (Ser/Thr)1 => (GalNAc)1 (GlcNAc)1 (Man)1 (Rib-ol)2 (Xyl)1 (P)3 (Ser/Thr)1. Reaction R12244.
(9) (GalNAc)1 (GlcNAc)1 (Man)1 (Rib-ol)2 (Xyl)1 (P)3 (Ser/Thr)1 => (GalNAc)1 (GlcA)1 (GlcNAc)1 (Man)1 (Rib-ol)2 (Xyl)1 (P)3 (Ser/Thr)1. G13095 + UDP-D-glucuronate <=> G13096 + UDP (R12296, EC 2.4.1.-). Catalysed by beta-1,4-glucuronyltransferase 1: B4GAT1 (123856920).
(10) (GalNAc)1 (GlcA)1 (GlcNAc)1 (Man)1 (Rib-ol)2 (Xyl)1 (P)3 (Ser/Thr)1 => (GalNAc)1 (GlcA)1 (GlcNAc)1 (Man)1 (Rib-ol)2 (Xyl)2 (P)3 (Ser/Thr)1. G13096 + UDP-D-xylose <=> G13097 + UDP (R12297, EC 2.4.2.-). Catalysed by glycosyltransferase-like protein LARGE: LARGE1 (123843316), LARGE2 (123857195).
(11) (GalNAc)1 (GlcA)1 (GlcNAc)1 (Man)1 (Rib-ol)2 (Xyl)2 (P)3 (Ser/Thr)1 => (GalNAc)1 (GlcA)2 (GlcNAc)1 (Man)1 (Rib-ol)2 (Xyl)2 (P)3 (Ser/Thr)1. G13097 + UDP-D-glucuronate <=> G13098 + UDP (R12298, EC 2.4.1.-). Catalysed by glycosyltransferase-like protein LARGE: LARGE1, LARGE2.

Further reactions:
* (Man)1 (Ser/Thr)1 => (GlcNAc)1 (Man)1 (Ser/Thr)1. UDP-N-acetyl-D-glucosamine + G13027 <=> UDP + G13026 (R07619, EC 2.4.1.-). Catalysed by beta-1,2-N-acetylglucosaminyltransferase: POMGNT1 (123859653).
* (GlcNAc)1 (Man)1 (Ser/Thr)1 => (GlcNAc)2 (Man)1 (Ser/Thr)1. UDP-N-acetyl-D-glucosamine + G13026 <=> UDP + G13028 (R07621, EC 2.4.1.-). Catalysed by mannosyl alpha-1,6-glycoprotein beta-1,6-N-acetyl-glucosaminyltransferase, isozyme B: MGAT5B (123853419).

Other genes on the map:
* ST3GAL3 (123859703): N-acetyllactosaminide alpha-2,3-sialyltransferase (sialyltransferase 6) [K00781; EC 2.4.3.6]
* FUT9 (123837045): 4-galactosyl-N-acetylglucosaminide 3-alpha-L-fucosyltransferase [K03663; EC 2.4.1.152]
* B4GALT1 (123849713): beta-1,4-galactosyltransferase 1 [K07966; EC 2.4.1.22, 2.4.1.90, 2.4.1.38, 2.4.1.-]
* B4GALT2 (123859699): beta-1,4-galactosyltransferase 2 [K07967; EC 2.4.1.22, 2.4.1.90, 2.4.1.38, 2.4.1.-]
* B4GALT3 (123845873): beta-1,4-galactosyltransferase 3 [K07968; EC 2.4.1.90, 2.4.1.38, 2.4.1.-]
* B3GAT2 (123837847): galactosylgalactosylxylosylprotein 3-beta-glucuronosyltransferase 2 [K10157; EC 2.4.1.135]
